Glycogen metabolism in Podilymbus podiceps

Class: Glycan biosynthesis. Proteins placed by automatic annotation (unreviewed entries).

Other members. Genes: Phka2 (PODPOD_R10831, A0A7L0SKR5), Phkb (PODPOD_R02289, A0A7L0SY48), Phka1 (PODPOD_R09630, A0A7L0T1N7)
